Glycerophospholipid metabolism in Nitrosopumilus ureiphilus

Class: Membrane lipid metabolism. Proteins placed by automatic annotation (unreviewed entries).

Member: sn-glycerol-1-phosphate dehydrogenase (EC 1.1.1.261). Genes: egsA (C5F50_12260, A0A7D5M5E7)
  sn-glycerol 1-phosphate + NAD(+) = dihydroxyacetone phosphate + NADH + H(+) [RHEA:21412]
  sn-glycerol 1-phosphate + NADP(+) = dihydroxyacetone phosphate + NADPH + H(+) [RHEA:21416]
Member: phosphoglycerol geranylgeranyltransferase (EC 2.5.1.41). Genes: C5F50_12615 (A0A7D5M6S2)
  sn-glycerol 1-phosphate + (2E,6E,10E)-geranylgeranyl diphosphate = sn-3-O-(geranylgeranyl)glycerol 1-phosphate + diphosphate [RHEA:23404]
